Organism: Pisum sativum
Source: MapMan bin assignment (PLAZA 5.0)

Genes assigned to this bin (6):
Psat2g002120, Psat7g017120, Psat6g122120, Psat6g121920, Psat0s5183g0040, Psat6g122160

MapMan bin: Chromatin organisation > DNA methylation > RNA-independent DNA methylation > regulatory cofactor (ORTH/VIM)
Identifier: 12.5.2.3
Parent bin: Chromatin organisation > DNA methylation > RNA-independent DNA methylation
